MapMan bin: Multi-process regulation > phosphatidylinositol and inositol phosphate system > degradation > myo-inositol-1-phosphate phosphatase
Species: Zea mays
Database: MapMan bin assignment (PLAZA 5.0)
Identifier: 27.5.2.1
Parent bin: Multi-process regulation > phosphatidylinositol and inositol phosphate system > degradation

Genes assigned to this bin (1):
- LOC100283131 (inositol monophosphatase 3)
